NAT8B: predicted functional interactions
Reactome functional interaction network. Organism: Homo sapiens.

- NAT8B has a predicted functional interaction (classifier score) with NAT8 (0.96).